External stimuli response > pathogen > defense mechanisms > systemic acquired resistance (SAR) > regulatory protein (SNI1)
Glycine max, MapMan bin assignment (PLAZA 5.0)

Identifier: 26.9.3.1.3
Parent bin: External stimuli response > pathogen > defense mechanisms > systemic acquired resistance (SAR)

Genes assigned to this bin (2):
- LOC100799607 (negative regulator of systemic acquired resistance SNI1)
- LOC732620 (SNI1)
